DTTP biosynthesis in Microstroma glucosiphilum

Class: Pyrimidine metabolism. Proteins placed by automatic annotation (unreviewed entries).

Member: thymidylate synthase (EC 2.1.1.45). Genes: BCV69DRAFT_249565 (A0A316U578)
  dUMP + (6R)-5,10-methylene-5,6,7,8-tetrahydrofolate = 7,8-dihydrofolate + dTMP [RHEA:12104]
